Glycolysis in Corynebacterium frankenforstense DSM 45800

Class: Carbohydrate degradation. Proteins placed by automatic annotation (unreviewed entries).

Sub-pathway: D-glyceraldehyde 3-phosphate and glycerone phosphate from D-glucose
Step 2 of 4: glucose-6-phosphate isomerase (EC 5.3.1.9). Genes: pgi (CFRA_03480, A0A1L7CRQ1)
  alpha-D-glucose 6-phosphate = beta-D-fructose 6-phosphate [RHEA:11816]
Step 3 of 4: 6-phosphofructokinase (EC 2.7.1.11). Genes: pfkA (CFRA_06750, A0A1L7CT14)
  beta-D-fructose 6-phosphate + ATP = beta-D-fructose 1,6-bisphosphate + ADP + H(+) [RHEA:16109]
Step 4 of 4: fructose-bisphosphate aldolase (EC 4.1.2.13). Genes: CFRA_10575 (A0A1L7CUV4)
  beta-D-fructose 1,6-bisphosphate = D-glyceraldehyde 3-phosphate + dihydroxyacetone phosphate [RHEA:14729]

Sub-pathway: D-glyceraldehyde 3-phosphate from glycerone phosphate
Step 1 of 1: triose-phosphate isomerase (EC 5.3.1.1). Genes: tpiA (CFRA_05485, A0A1L7CSF3)
  D-glyceraldehyde 3-phosphate = dihydroxyacetone phosphate [RHEA:18585]

Sub-pathway: pyruvate from D-glyceraldehyde 3-phosphate
Step 2 of 5: phosphoglycerate kinase (EC 2.7.2.3). Genes: pgk (CFRA_05480, A0A1L7CSG2)
  (2R)-3-phosphoglycerate + ATP = (2R)-3-phospho-glyceroyl phosphate + ADP [RHEA:14801]
Step 3 of 5: phosphoglycerate mutase (2,3-diphosphoglycerate-dependent) (EC 5.4.2.11); phosphoglycerate mutase (2,3-diphosphoglycerate-independent) (EC 5.4.2.12). Genes: gpmA (CFRA_01505, A0A1L7CQQ2)
  (2R)-2-phosphoglycerate = (2R)-3-phosphoglycerate [RHEA:15901]
Step 4 of 5: phosphopyruvate hydratase (EC 4.2.1.11). Genes: eno (CFRA_03940, A0A1L7CRW2)
  (2R)-2-phosphoglycerate = phosphoenolpyruvate + H2O [RHEA:10164]
Step 5 of 5: pyruvate kinase (EC 2.7.1.40). Genes: CFRA_07680 (A0A1L7CTK7)
  pyruvate + ATP = phosphoenolpyruvate + ADP + H(+) [RHEA:18157]

Not placed at a step:
Other members. Genes: CFRA_11130 (A0A1L7CUX0)
